Phospholipid metabolism in Spartinivicinus marinus

Class: Lipid metabolism. Proteins placed by automatic annotation (unreviewed entries).

Member: phosphate acyltransferase (EC 2.3.1.274). Genes: plsX (H0A36_03245, A0A853HXB6)
  a fatty acyl-[ACP] + phosphate = an acyl phosphate + holo-[ACP] [RHEA:42292]
